MapMan bin: RNA processing > RNA chaperone activities
Species: Tripterygium wilfordii
Database: MapMan bin assignment (PLAZA 5.0)
Identifier: 16.7
Parent bin: RNA processing
Child terms with annotated genes: RNA processing > RNA chaperone activities > RNA chaperone (CSP) (8); RNA processing > RNA chaperone activities > RNA chaperone (RZ1) (3); RNA processing > RNA chaperone activities > RNA chaperone (LA/IRP2) (2)

RNA processing > RNA chaperone activities > RNA chaperone (CSP) (8):
- TWI09G0064
- TWI31G1215
- TWI32G0305
- TWI38G2190
- TWI53G1602
- TWI56G1335
- TWI75G0302
- TWI79G0078

RNA processing > RNA chaperone activities > RNA chaperone (RZ1) (3):
- TWI15G0746
- TWI38G1352
- TWI63G1197

RNA processing > RNA chaperone activities > RNA chaperone (LA/IRP2) (2):
TWI63G1191, TWI32G0570
